MapMan bin: Nucleotide metabolism > purines > catabolism
Species: Triticum aestivum
Database: MapMan bin assignment (PLAZA 5.0)
Identifier: 6.1.5
Parent bin: Nucleotide metabolism > purines
Child terms with annotated genes: Nucleotide metabolism > purines > catabolism > 5'-nucleotidase (3); Nucleotide metabolism > purines > catabolism > ureidoglycolate amidohydrolase (3); Nucleotide metabolism > purines > catabolism > guanosine deaminase (GSDA) (8); Nucleotide metabolism > purines > catabolism > NSH1-NSH2 nucleoside hydrolase heterodimer (9); Nucleotide metabolism > purines > catabolism > xanthine dehydrogenase (XDH) (5); Nucleotide metabolism > purines > catabolism > urate oxidase (UOX) (3); Nucleotide metabolism > purines > catabolism > S-allantoin synthase (TTL) (4); Nucleotide metabolism > purines > catabolism > allantoinase (3); Nucleotide metabolism > purines > catabolism > allantoate amidohydrolase (AAH) (3); Nucleotide metabolism > purines > catabolism > ureidoglycine aminohydrolase (3)

Nucleotide metabolism > purines > catabolism > 5'-nucleotidase (3):
LOC123122991 LOC123113467 LOC123105188

Nucleotide metabolism > purines > catabolism > ureidoglycolate amidohydrolase (3):
- LOC123102323 (ureidoglycolate hydrolase)
- LOC123110500 (ureidoglycolate hydrolase)
- LOC123119505 (ureidoglycolate hydrolase)

Nucleotide metabolism > purines > catabolism > guanosine deaminase (GSDA) (8):
LOC123082767, LOC123087782, LOC123114146, LOC123117609, LOC123117610, LOC123123639, LOC123123640, LOC123126082

Nucleotide metabolism > purines > catabolism > NSH1-NSH2 nucleoside hydrolase heterodimer (9):
- LOC123060242 (probable uridine nucleosidase 2)
- LOC123068748 (probable uridine nucleosidase 2)
- LOC123077250 (probable uridine nucleosidase 2)
- LOC123107096 (probable uridine nucleosidase 2)
- LOC123152926 (probable uridine nucleosidase 1)
- LOC123155787 (probable uridine nucleosidase 1)
- LOC123163831 (probable uridine nucleosidase 1)
- LOC123180150 (probable uridine nucleosidase 2)
- LOC123188590 (probable uridine nucleosidase 2)

Nucleotide metabolism > purines > catabolism > xanthine dehydrogenase (XDH) (5):
TraesCS6B03G0294800, LOC123049061, LOC123181425, LOC123143571, LOC123125438

Nucleotide metabolism > purines > catabolism > urate oxidase (UOX) (3):
LOC123062701, LOC100037659, LOC123079860

Nucleotide metabolism > purines > catabolism > S-allantoin synthase (TTL) (4):
- LOC123085522 (uric acid degradation bifunctional protein TTL)
- LOC123097829 (uric acid degradation bifunctional protein TTL)
- LOC123182500 (uric acid degradation bifunctional protein TTL)
- LOC123092513 (uric acid degradation bifunctional protein TTL)

Nucleotide metabolism > purines > catabolism > allantoinase (3):
LOC123047435 LOC123055233 TraesCS2A03G1299200

Nucleotide metabolism > purines > catabolism > allantoate amidohydrolase (AAH) (3):
LOC123157220, LOC123164818, LOC123149235

Nucleotide metabolism > purines > catabolism > ureidoglycine aminohydrolase (3):
LOC123188573, LOC123039206, LOC123052732
